D-alanine biosynthesis in Microlunatus kandeliicorticis

Class: Amino-acid biosynthesis. Proteins placed by automatic annotation (unreviewed entries).

Sub-pathway: D-alanine from L-alanine
Step 1 of 1: alanine racemase (EC 5.1.1.1). Genes: FHX74_000776 (A0A7W3P4T8)
  L-alanine = D-alanine [RHEA:20249]
